A KEGG organism pathway
Organism: Sporosarcina jeotgali (Prokaryotes > Bacteria > Bacilli > Sporosarcina)
Projected from a reference pathway through KEGG orthologs, so not all of it need apply to this organism.
Only part of this genome's gene assignments is listed here.

Genes
  icd (PGH26_09710): isocitrate dehydrogenase [K00031; EC 1.1.1.42]
  PGH26_05370: hydroxymethylglutaryl-CoA lyase [K01640; EC 4.1.3.4]
  PGH26_09445: long-chain-fatty-acid--CoA ligase [K01897; EC 6.2.1.3]
  sodA (PGH26_06315): superoxide dismutase, Fe-Mn family [K04564; EC 1.15.1.1]

The pathway described above: Peroxisome - Sporosarcina jeotgali
KEGG pathway sjt04146
Class: Cellular Processes > Transport and catabolism
